Lipid IV(A) biosynthesis in Pseudomonas cavernicola

Class: Glycolipid biosynthesis. Proteins placed by automatic annotation (unreviewed entries).

Sub-pathway: lipid IV(A) from (3R)-3-hydroxytetradecanoyl-[acyl-carrier-protein] and UDP-N-acetyl-alpha-D-glucosamine
Step 1 of 6: acyl-[acyl-carrier-protein]--UDP-N-acetylglucosamine O-acyltransferase (EC 2.3.1.129). Genes: lpxA (D3879_19175, A0A418XCB5)
  a (3R)-hydroxyacyl-[ACP] + UDP-N-acetyl-alpha-D-glucosamine = a UDP-3-O-[(3R)-3-hydroxyacyl]-N-acetyl-alpha-D-glucosamine + holo-[ACP] [RHEA:67812]
Step 2 of 6: UDP-3-O-acyl-N-acetylglucosamine deacetylase (EC 3.5.1.108). Genes: lpxC (D3879_00505, A0A418XHE0)
  a UDP-3-O-[(3R)-3-hydroxyacyl]-N-acetyl-alpha-D-glucosamine + H2O = a UDP-3-O-[(3R)-3-hydroxyacyl]-alpha-D-glucosamine + acetate [RHEA:67816]
Step 4 of 6: UDP-2,3-diacylglucosamine diphosphatase (EC 3.6.1.54). Genes: lpxH (D3879_22140, A0A418X8B0)
  UDP-2-N,3-O-bis[(3R)-3-hydroxytetradecanoyl]-alpha-D-glucosamine + H2O = 2-N,3-O-bis[(3R)-3-hydroxytetradecanoyl]-alpha-D-glucosaminyl 1-phosphate + UMP + 2 H(+) [RHEA:25213]
Step 6 of 6: tetraacyldisaccharide 4'-kinase (EC 2.7.1.130). Genes: lpxK (D3879_10745, A0A418XMK7)
  a lipid A disaccharide + ATP = a lipid IVA + ADP + H(+) [RHEA:67840]
